EMBL GEMs Fervidobacterium nodosum Rt17 B1: ATP-driven transport
Organism: Fervidobacterium nodosum Rt17 B1
3 reactions and 8 genes.
The model file names no subsystems; reactions are grouped by the subsystem or pathway that their identifiers have in BiGG, VMH, KEGG or MetaCyc, so a group may be only a fragment of its pathway.

- ATP [cytosol] + H2O [cytosol] + L-Asparagine [extracellular space] => ADP [cytosol] + L-Asparagine [cytosol] + H+ [cytosol] + Phosphate [cytosol]. L-asparagine transport via ABC system, no gene assigned.
- ATP [cytosol] + H2O [cytosol] + Raffinose [extracellular space] => ADP [cytosol] + H+ [cytosol] + Phosphate [cytosol] + Raffinose [cytosol]. Raffinose transport via ABC system (import), encoded by WP_011993949.1 and WP_011993951.1 and WP_083756795.1.
- ATP [cytosol] + H2O [cytosol] + L-Threonine [extracellular space] => ADP [cytosol] + H+ [cytosol] + Phosphate [cytosol] + L-Threonine [cytosol]. L-threonine transport via ABC system, encoded by WP_011994616.1 and WP_011994618.1 and WP_011994619.1 and WP_011994620.1 and WP_011994621.1.